N(7)-methylguanine-tRNA biosynthesis in Vibrio qinghaiensis

Class: tRNA modification. Proteins placed by automatic annotation (unreviewed entries).

Member: tRNA (guanine(46)-N(7))-methyltransferase (EC 2.1.1.33). Genes: trmB (CCZ37_01795, A0A223MUY6)
  guanosine(46) in tRNA + S-adenosyl-L-methionine = N(7)-methylguanosine(46) in tRNA + S-adenosyl-L-homocysteine [RHEA:42708]
